Fructose and mannose metabolism - Prevotella melaninogenica
KEGG pathway pmz00051
Organism: Prevotella melaninogenica (Prokaryotes > Bacteria > Bacteroidota > Prevotella)
The steps and any description are KEGG's general ones. This genome's genes are matched to them by orthology.
Class: Metabolism > Carbohydrate metabolism

GDP-Man biosynthesis, Fru-6P => GDP-Man (module M01000, complete in this genome):
Step 1: D-Fructose 6-phosphate <=> D-Mannose 6-phosphate. D-Mannose 6-phosphate <=> D-Fructose 6-phosphate (R00772, EC 5.3.1.8). Catalysed by mannose-6-phosphate isomerase: HMPREF0659_A5426.
Step 2: D-Mannose 6-phosphate <=> D-Mannose 1-phosphate (R01818, EC 5.4.2.8). Catalysed by phosphomannomutase: glmM (HMPREF0659_A5955).
Step 3: D-Mannose 1-phosphate => GDP-mannose. GTP + D-Mannose 1-phosphate <=> Diphosphate + GDP-mannose (R00885, EC 2.7.7.13). Catalysed by mannose-1-phosphate guanylyltransferase: HMPREF0659_A6263, HMPREF0659_A6660.

GDP-L-Fuc biosynthesis, GDP-Man => GDP-L-Fuc (module M01016, complete in this genome):
Step 1: GDP-mannose => GDP-4-dehydro-6-deoxy-D-mannose. GDP-mannose <=> GDP-4-dehydro-6-deoxy-D-mannose + H2O (R00888, EC 4.2.1.47). Catalysed by GDPmannose 4,6-dehydratase: gmd (HMPREF0659_A6867).
Step 2: GDP-4-dehydro-6-deoxy-D-mannose => GDP-L-fucose. GDP-L-fucose + NADP+ <=> GDP-4-dehydro-6-deoxy-D-mannose + NADPH + H+ (R05692, EC 1.1.1.271). Catalysed by GDP-L-fucose synthase: HMPREF0659_A6868.

Further reactions:
- D-Fructose => D-Fructose 6-phosphate. ATP + D-Fructose <=> ADP + D-Fructose 6-phosphate (R00760, EC 2.7.1.4). Catalysed by fructokinase: HMPREF0659_A5106, HMPREF0659_A5128.
- D-Fructose 6-phosphate => D-Fructose 1,6-bisphosphate. ATP + D-Fructose 6-phosphate <=> ADP + D-Fructose 1,6-bisphosphate (R00756, EC 2.7.1.11). Catalysed by 6-phosphofructokinase 1: pfkA (HMPREF0659_A6485).
- D-Fructose 1,6-bisphosphate => D-Fructose 6-phosphate. D-Fructose 1,6-bisphosphate + H2O <=> D-Fructose 6-phosphate + Orthophosphate (R00762, EC 3.1.3.11). Catalysed by fructose-1,6-bisphosphatase III: HMPREF0659_A6511.
- D-Fructose 6-phosphate <=> D-Fructose 1,6-bisphosphate. Diphosphate + D-Fructose 6-phosphate <=> Orthophosphate + D-Fructose 1,6-bisphosphate (R00764, EC 2.7.1.90). Catalysed by diphosphate-dependent phosphofructokinase: HMPREF0659_A6875.
- D-Fructose 1,6-bisphosphate <=> D-Glyceraldehyde 3-phosphate. D-Fructose 1,6-bisphosphate <=> Glycerone phosphate + D-Glyceraldehyde 3-phosphate (R01068, EC 4.1.2.13). Catalysed by fructose-bisphosphate aldolase, class II: fba (HMPREF0659_A5379).
- D-Fructose 1-phosphate <=> Glycerone phosphate + D-Glyceraldehyde (R02568, EC 4.1.2.13). Catalysed by fructose-bisphosphate aldolase, class II: fba.
- 1,4-beta-D-Mannan => D-Mannose. 1,4-beta-D-Mannan + (n-1) H2O <=> n D-Mannose (R01332, EC 3.2.1.78). Catalysed by mannan endo-1,4-beta-mannosidase: HMPREF0659_A5424.
- Fructan => D-Fructose. Fructan(n+1) + H2O <=> D-Fructose + Fructan(n) (R00879, EC 3.2.1.80). Catalysed by fructan beta-fructosidase: HMPREF0659_A5126.
- D-Allose 6-phosphate <=> D-Allulose 6-phosphate (R09030, EC 5.3.1.6). Catalysed by ribose 5-phosphate isomerase B: rpiB (HMPREF0659_A6471).

Modules complete in this genome:
- GDP-L-Fuc biosynthesis, GDP-Man => GDP-L-Fuc (M01016)
- GDP-Man biosynthesis, Fru-6P => GDP-Man (M01000)
